AGORA2 Vibrio sinaloensis DSM 21326: Glycerophospholipid metabolism (part 2 of 2)
Organism: Vibrio sinaloensis DSM 21326
182 reactions and 27 genes.

94. isotetradecanoyl-glycerol-3-phosphate O-acyltransferase, EC 2.3.1.15
   Glycerol 3-phosphate + proton + fa1coa,Iso-C14:0 CoA Isotetradecanoyl-CoA => 1-isotetradecanoyl-sn-glycerol 3-phosphate (12-methyl-tridecanoyl, iso-C14) + Coenzyme A  (cytosol)
   Genes: RH45_RS12470 or (RH45_RS01825 and RH45_RS18665)

95. isotetradecanoyl-1-acylglycerol-3-phosphate O-acyltransferase, EC 2.3.1.51
   1-isotetradecanoyl-sn-glycerol 3-phosphate (12-methyl-tridecanoyl, iso-C14) + fa1coa,Iso-C14:0 CoA Isotetradecanoyl-CoA => Coenzyme A + proton + 1,2-diisotetradecanoyl-sn-glycerol 3-phosphate (12-methyl-tridecanoyl, iso-C14)  (cytosol)
   Genes: RH45_RS18880 or RH45_RS15550 or RH45_RS20765

96. isotetradecanoyl-phosphatidate cytidylyltransferase, EC 2.7.7.41
   CTP + proton + 1,2-diisotetradecanoyl-sn-glycerol 3-phosphate (12-methyl-tridecanoyl, iso-C14) => CDP-1,2-diisotetradecanoylglycerol (12-methyl-tridecanoyl, iso-C14) + Diphosphate  (cytosol)
   Genes: RH45_RS12040

97. isotetradecanoyl-CDPdiacylglycerolsn-glycerol-3-phosphate 3-phosphatidyltransferase, EC 2.7.8.5
   CDP-1,2-diisotetradecanoylglycerol (12-methyl-tridecanoyl, iso-C14) + Glycerol 3-phosphate => CMP + proton + Phosphatidylglycerophosphate (12-methyltridecanoyl, iso-C14)  (cytosol)
   Genes: RH45_RS00995

98. isotetradecanoyl-Phosphatidylglycerophosphate phosphohydrolase, EC 3.1.3.27
   Water + Phosphatidylglycerophosphate (12-methyltridecanoyl, iso-C14) => Phosphatidylglycerol (12-methyltridecanoyl, iso-C14) + hydrogenphosphate  (cytosol)
   Genes: RH45_RS11995 or RH45_RS04385

99. isotetradecanoyl-CDPdiacylglycerol-serine O-phosphatidyltransferase, EC 2.7.8.8
   CDP-1,2-diisotetradecanoylglycerol (12-methyl-tridecanoyl, iso-C14) + L-serine => CMP + proton + Phosphatidylserine (12-methyl-tridecanoyl, iso-C14)  (cytosol)
   Genes: RH45_RS16050

100. isotetradecanoyl-phosphatidylserine decarboxylase, EC 4.1.1.65
   proton + Phosphatidylserine (12-methyl-tridecanoyl, iso-C14) => Carbon dioxide + Phosphatidylethanolamine (12-methyl-tridecanoyl, iso-C14)  (cytosol)
   Genes: RH45_RS14040

101. isopentadecanoyl-glycerol-3-phosphate O-acyltransferase, EC 2.3.1.15
   Glycerol 3-phosphate + proton + fa3coa,Iso-C15:0 CoA Isopentadecanoyl-CoA => 1-isopentadecanoyl-sn-glycerol 3-phosphate (13-methyl-tetradecanoyl, iso-C15) + Coenzyme A  (cytosol)
   Genes: RH45_RS12470 or (RH45_RS18665 and RH45_RS01825)

102. isopentadecanoyl-1-acylglycerol-3-phosphate O-acyltransferase, EC 2.3.1.51
   1-isopentadecanoyl-sn-glycerol 3-phosphate (13-methyl-tetradecanoyl, iso-C15) + fa3coa,Iso-C15:0 CoA Isopentadecanoyl-CoA => Coenzyme A + proton + 1,2-diisopentadecanoyl-sn-glycerol 3-phosphate (13-methyl-tetradecanoyl, iso-C15)  (cytosol)
   Genes: RH45_RS20765 or RH45_RS18880 or RH45_RS15550

103. isopentadecanoyl-phosphatidate cytidylyltransferase, EC 2.7.7.41
   CTP + proton + 1,2-diisopentadecanoyl-sn-glycerol 3-phosphate (13-methyl-tetradecanoyl, iso-C15) => CDP-1,2-diisopentadecanoylglycerol (13-methyl-tetradecanoyl, iso-C15) + Diphosphate  (cytosol)
   Genes: RH45_RS12040

104. isopentadecanoyl-CDPdiacylglycerolsn-glycerol-3-phosphate 3-phosphatidyltransferase, EC 2.7.8.5
   CDP-1,2-diisopentadecanoylglycerol (13-methyl-tetradecanoyl, iso-C15) + Glycerol 3-phosphate => CMP + proton + Phosphatidylglycerophosphate (13-methyltetradecanoyl, iso-C15)  (cytosol)
   Genes: RH45_RS00995

105. isopentadecanoyl-Phosphatidylglycerophosphate phosphohydrolase, EC 3.1.3.27
   Water + Phosphatidylglycerophosphate (13-methyltetradecanoyl, iso-C15) => Phosphatidylglycerol (13-methyltetradecanoyl, iso-C15) + hydrogenphosphate  (cytosol)
   Genes: RH45_RS11995 or RH45_RS04385

106. isopentadecanoyl-CDPdiacylglycerol-serine O-phosphatidyltransferase, EC 2.7.8.8
   CDP-1,2-diisopentadecanoylglycerol (13-methyl-tetradecanoyl, iso-C15) + L-serine => CMP + proton + Phosphatidylserine (13-methyl-tetradecanoyl, iso-C15)  (cytosol)
   Genes: RH45_RS16050

107. isopentadecanoyl-phosphatidylserine decarboxylase, EC 4.1.1.65
   proton + Phosphatidylserine (13-methyl-tetradecanoyl, iso-C15) => Carbon dioxide + Phosphatidylethanolamine (13-methyl-tetradecanoyl, iso-C15)  (cytosol)
   Genes: RH45_RS14040

108. isohexadecanoyl-glycerol-3-phosphate O-acyltransferase, EC 2.3.1.15
   Glycerol 3-phosphate + proton + fa6coa,Iso-C16:0 CoA Isohexadecanoyl-CoA => 1-isohexadecanoyl-sn-glycerol 3-phosphate (14-methyl-pentadecanoyl, iso-C16) + Coenzyme A  (cytosol)
   Genes: RH45_RS12470 or (RH45_RS18665 and RH45_RS01825)

109. isohexadecanoyl-1-acylglycerol-3-phosphate O-acyltransferase, EC 2.3.1.51
   1-isohexadecanoyl-sn-glycerol 3-phosphate (14-methyl-pentadecanoyl, iso-C16) + fa6coa,Iso-C16:0 CoA Isohexadecanoyl-CoA => Coenzyme A + proton + 1,2-diisohexadecanoyl-sn-glycerol 3-phosphate (14-methyl-pentadecanoyl, iso-C16)  (cytosol)
   Genes: RH45_RS20765 or RH45_RS15550 or RH45_RS18880

110. isohexadecanoyl-phosphatidate cytidylyltransferase, EC 2.7.7.41
   CTP + proton + 1,2-diisohexadecanoyl-sn-glycerol 3-phosphate (14-methyl-pentadecanoyl, iso-C16) => CDP-1,2-diisohexadecanoylglycerol (14-methyl-pentadecanoyl, iso-C16) + Diphosphate  (cytosol)
   Genes: RH45_RS12040

111. isohexadecanoyl-CDPdiacylglycerolsn-glycerol-3-phosphate 3-phosphatidyltransferase, EC 2.7.8.5
   CDP-1,2-diisohexadecanoylglycerol (14-methyl-pentadecanoyl, iso-C16) + Glycerol 3-phosphate => CMP + proton + Phosphatidylglycerophosphate (14-methylpentadecanoyl, iso-C16)  (cytosol)
   Genes: RH45_RS00995

112. isohexadecanoyl-Phosphatidylglycerophosphate phosphohydrolase, EC 3.1.3.27
   Water + Phosphatidylglycerophosphate (14-methylpentadecanoyl, iso-C16) => Phosphatidylglycerol (14-methylpentadecanoyl, iso-C16) + hydrogenphosphate  (cytosol)
   Genes: RH45_RS11995 or RH45_RS04385

113. isohexadecanoyl-CDPdiacylglycerol-serine O-phosphatidyltransferase, EC 2.7.8.8
   CDP-1,2-diisohexadecanoylglycerol (14-methyl-pentadecanoyl, iso-C16) + L-serine => CMP + proton + Phosphatidylserine (14-methyl-pentadecanoyl, iso-C16)  (cytosol)
   Genes: RH45_RS16050

114. isohexadecanoyl-phosphatidylserine decarboxylase, EC 4.1.1.65
   proton + Phosphatidylserine (14-methyl-pentadecanoyl, iso-C16) => Carbon dioxide + Phosphatidylethanolamine (14-methyl-pentadecanoyl, iso-C16)  (cytosol)
   Genes: RH45_RS14040

115. isoheptadecanoyl-glycerol-3-phosphate O-acyltransferase, EC 2.3.1.15
   Glycerol 3-phosphate + fa11coa, Iso-C17:0 CoA Isoheptadecanoyl-CoA => 1-isoheptadecanoyl-sn-glycerol 3-phosphate (15-methyl-hexadecanoyl, iso-C17) + Coenzyme A  (cytosol)
   Genes: RH45_RS12470 or (RH45_RS01825 and RH45_RS18665)

116. isoheptadecanoyl-1-acylglycerol-3-phosphate O-acyltransferase, EC 2.3.1.51
   1-isoheptadecanoyl-sn-glycerol 3-phosphate (15-methyl-hexadecanoyl, iso-C17) + fa11coa, Iso-C17:0 CoA Isoheptadecanoyl-CoA => Coenzyme A + 1,2-diisoheptadecanoyl-sn-glycerol 3-phosphate (15-methyl-hexadecanoyl, iso-C17)  (cytosol)
   Genes: RH45_RS20765 or RH45_RS18880 or RH45_RS15550

117. isoheptadecanoyl-phosphatidate cytidylyltransferase, EC 2.7.7.41
   CTP + proton + 1,2-diisoheptadecanoyl-sn-glycerol 3-phosphate (15-methyl-hexadecanoyl, iso-C17) => CDP-1,2-diisoheptadecanoylglycerol (15-methyl-hexadecanoyl, iso-C17) + Diphosphate  (cytosol)
   Genes: RH45_RS12040

118. isoheptadecanoyl-CDPdiacylglycerolsn-glycerol-3-phosphate 3-phosphatidyltransferase, EC 2.7.8.5
   CDP-1,2-diisoheptadecanoylglycerol (15-methyl-hexadecanoyl, iso-C17) + Glycerol 3-phosphate => CMP + proton + Phosphatidylglycerophosphate (15-methyl-hexadecanoyl, iso-C17)  (cytosol)
   Genes: RH45_RS00995

119. isoheptadecanoyl-Phosphatidylglycerophosphate phosphohydrolase, EC 3.1.3.27
   Water + Phosphatidylglycerophosphate (15-methyl-hexadecanoyl, iso-C17) => Phosphatidylglycerol (15-methyl-hexadecanoyl, iso-C17) + hydrogenphosphate  (cytosol)
   Genes: RH45_RS11995 or RH45_RS04385

120. isoheptadecanoyl-CDPdiacylglycerol-serine O-phosphatidyltransferase, EC 2.7.8.8
   CDP-1,2-diisoheptadecanoylglycerol (15-methyl-hexadecanoyl, iso-C17) + L-serine => CMP + proton + Phosphatidylserine (15-methyl-hexadecanoyl, iso-C17)  (cytosol)
   Genes: RH45_RS16050

121. isoheptadecanoyl-phosphatidylserine decarboxylase, EC 4.1.1.65
   proton + Phosphatidylserine (15-methyl-hexadecanoyl, iso-C17) => Carbon dioxide + Phosphatidylethanolamine (15-methyl-hexadecanoyl, iso-C17)  (cytosol)
   Genes: RH45_RS14040

122. Glycerol-3-Phosphate Dehydrogenase (NAD), EC 1.1.1.94
   Glycerol 3-phosphate + Nicotinamide adenine dinucleotide <=> Dihydroxyacetone phosphate + proton + Nicotinamide adenine dinucleotide - reduced  (cytosol)
   Genes: RH45_RS12615

123. Alkaline Phosphatase, EC 3.1.3.1
   Dihydroxyacetone phosphate + Water => glycerone + hydrogenphosphate  (cytosol)
   Genes: RH45_RS08640 or RH45_RS19405

124. dihydroxyacetone kinase, EC 2.7.1.29
   ATP + glycerone => ADP + Dihydroxyacetone phosphate + proton  (cytosol)
   Genes: RH45_RS06140 or RH45_RS06145

125. glycerol-3-phosphate dehydrogenase (NADP), EC 1.1.1.94
   Glycerol 3-phosphate + Nicotinamide adenine dinucleotide phosphate => Dihydroxyacetone phosphate + proton + Nicotinamide adenine dinucleotide phosphate - reduced  (cytosol)
   Genes: RH45_RS12615

126. glycerol-3-phosphate dehydrogenase (ubiquinone-8), EC 1.1.99.5
   Glycerol 3-phosphate + Ubiquinone-8 => Dihydroxyacetone phosphate + Ubiquinol-8  (cytosol)
   Genes: RH45_RS21175

127. glycerol-3-phosphate dehydrogenase (menaquinone-8), EC 1.1.99.5
   Glycerol 3-phosphate + Menaquinone 8 => Dihydroxyacetone phosphate + Menaquinol 8  (cytosol)
   Genes: RH45_RS21175

128. glycerol-3-phosphate dehydrogenase (demethylmenaquinone-8), EC 1.1.99.5
   2-Demethylmenaquinone 8 + Glycerol 3-phosphate => 2-Demethylmenaquinol 8 + Dihydroxyacetone phosphate  (cytosol)
   Genes: RH45_RS21175

129. glycerol 3 phosphate dehydrogenase FAD irreversible
   Flavin adenine dinucleotide oxidized + Glycerol 3-phosphate => Dihydroxyacetone phosphate + Flavin adenine dinucleotide reduced  (cytosol)
   Genes: RH45_RS21175

130. Phosphatidylserine syntase (n-C14:0), EC 2.7.8.8
   CDP-1,2-ditetradecanoylglycerol + L-serine => CMP + proton + phosphatidylserine (ditetradecanoyl, n-C14:0)  (cytosol)
   Genes: RH45_RS16050

131. Phosphatidylserine decarboxylase (n-C14:0), EC 4.1.1.65
   proton + phosphatidylserine (ditetradecanoyl, n-C14:0) => Carbon dioxide + phosphatidylethanolamine (ditetradecanoyl, n-C14:0)  (cytosol)
   Genes: RH45_RS14040

132. diacylglycerol kinase (n-C12:0), EC 2.7.1.107
   1,2-Diacyl-sn-glycerol (didodecanoyl, n-C12:0) + ATP => ADP + proton + 1,2-didodecanoyl-sn-glycerol 3-phosphate  (cytosol)
   Genes: RH45_RS07680

133. diacylglycerol kinase (n-C14:0), EC 2.7.1.107
   1,2-Diacyl-sn-glycerol (ditetradecanoyl, n-C14:0) + ATP => ADP + proton + 1,2-ditetradecanoyl-sn-glycerol 3-phosphate  (cytosol)
   Genes: RH45_RS07680

134. diacylglycerol kinase (n-C14:1), EC 2.7.1.107
   1,2-Diacyl-sn-glycerol (ditetradec-7-enoyl, n-C14:1) + ATP => ADP + proton + 1,2-ditetradec-7-enoyl-sn-glycerol 3-phosphate  (cytosol)
   Genes: RH45_RS07680

135. diacylglycerol kinase (n-C16:0), EC 2.7.1.107
   1,2-Diacyl-sn-glycerol (dihexadecanoyl, n-C16:0) + ATP => ADP + proton + 1,2-dihexadecanoyl-sn-glycerol 3-phosphate  (cytosol)
   Genes: RH45_RS07680

136. diacylglycerol kinase (n-C16:1), EC 2.7.1.107
   1,2-Diacyl-sn-glycerol (dihexadec-9-enoyl, n-C16:1) + ATP => ADP + proton + 1,2-dihexadec-9-enoyl-sn-glycerol 3-phosphate  (cytosol)
   Genes: RH45_RS07680

137. diacylglycerol kinase (n-C18:0), EC 2.7.1.107
   1,2-Diacyl-sn-glycerol (dioctadecanoyl, n-C18:0) + ATP => ADP + proton + 1,2-dioctadecanoyl-sn-glycerol 3-phosphate  (cytosol)
   Genes: RH45_RS07680

138. diacylglycerol kinase (n-C18:1), EC 2.7.1.107
   1,2-Diacyl-sn-glycerol (dioctadec-11-enoyl, n-C18:1) + ATP => ADP + proton + 1,2-dioctadec-11-enoyl-sn-glycerol 3-phosphate  (cytosol)
   Genes: RH45_RS07680

139. Glycerophosphodiester Phosphodiesterase (Glycerophosphocholine), EC 3.1.4.2, 3.1.4.46
   sn-Glycero-3-phosphocholine + Water => Choline + Glycerol 3-phosphate + proton  (cytosol)
   Genes: RH45_RS03510 or RH45_RS10815

140. anteisoheptadecanoyl-Diacylglycerol kinase, EC 2.7.1.107
   1,2-Dianteisoheptadecanoyl-sn-glycerol + ATP => ADP + proton + 1,2-dianteisoheptadecanoyl-sn-glycerol 3-phosphate (14-methyl-hexadecanoyl, anteiso-C17)  (cytosol)
   Genes: RH45_RS07680

141. anteisopentadecanoyl-Diacylglycerol kinase, EC 2.7.1.107
   1,2-Dianteisopentadecanoyl-sn-glycerol + ATP => ADP + proton + 1,2-dianteisopentadecanoyl-sn-glycerol 3-phosphate (12-methyl-tetradecanoyl, anteiso-C15)  (cytosol)
   Genes: RH45_RS07680

142. isoheptadecanoyl-Diacylglycerol kinase, EC 2.7.1.107
   1,2-Diisoheptadecanoyl-sn-glycerol + ATP => ADP + proton + 1,2-diisoheptadecanoyl-sn-glycerol 3-phosphate (15-methyl-hexadecanoyl, iso-C17)  (cytosol)
   Genes: RH45_RS07680

143. isohexadecanoyl-Diacylglycerol kinase, EC 2.7.1.107
   1,2-Diisohexadecanoyl-sn-glycerol + ATP => ADP + proton + 1,2-diisohexadecanoyl-sn-glycerol 3-phosphate (14-methyl-pentadecanoyl, iso-C16)  (cytosol)
   Genes: RH45_RS07680

144. isopentadecanoyl-Diacylglycerol kinase, EC 2.7.1.107
   1,2-Diisopentadecanoyl-sn-glycerol + ATP => ADP + proton + 1,2-diisopentadecanoyl-sn-glycerol 3-phosphate (13-methyl-tetradecanoyl, iso-C15)  (cytosol)
   Genes: RH45_RS07680

145. isotetradecanoyl-Diacylglycerol kinase, EC 2.7.1.107
   1,2-Diisotetradecanoyl-sn-glycerol + ATP => ADP + proton + 1,2-diisotetradecanoyl-sn-glycerol 3-phosphate (12-methyl-tridecanoyl, iso-C14)  (cytosol)
   Genes: RH45_RS07680

146. Lysophospholipase L1 (2-acylglycerophosphoethanolamine, n-C12:0), EC 3.1.1.5
   1-Acyl-sn-glycero-3-phosphoethanolamine (n-C12:0) + Water => laurate + sn-Glycero-3-phosphoethanolamine + proton  (cytosol)
   Genes: RH45_RS18285 or RH45_RS22430

147. Glycerophosphodiester phosphodiesterase (Glycerophosphoethanolamine), EC 3.1.4.46
   sn-Glycero-3-phosphoethanolamine + Water => Ethanolamine + Glycerol 3-phosphate + proton  (cytosol)
   Genes: RH45_RS03510 or RH45_RS10815

148. Lysophospholipase L1 (2-acylglycerophosphoethanolamine, n-C14:0), EC 3.1.1.5
   1-Acyl-sn-glycero-3-phosphoethanolamine (n-C14:0) + Water => sn-Glycero-3-phosphoethanolamine + proton + tetradecanoate (n-C14:0)  (cytosol)
   Genes: RH45_RS18285 or RH45_RS22430

149. Lysophospholipase L1 (2-acylglycerophosphoethanolamine, n-C14:1), EC 3.1.1.5
   1-Acyl-sn-glycero-3-phosphoethanolamine (n-C14:1) + Water => sn-Glycero-3-phosphoethanolamine + proton + tetradecenoate (n-C14:1)  (cytosol)
   Genes: RH45_RS18285 or RH45_RS22430

150. Lysophospholipase L1 (2-acylglycerophosphoethanolamine, n-C16:0), EC 3.1.1.5
   1-Acyl-sn-glycero-3-phosphoethanolamine (n-C16:0) + Water => sn-Glycero-3-phosphoethanolamine + proton + Hexadecanoate (n-C16:0)  (cytosol)
   Genes: RH45_RS18285 or RH45_RS22430

151. Lysophospholipase L1 (2-acylglycerophosphoethanolamine, n-C16:1), EC 3.1.1.5
   1-Acyl-sn-glycero-3-phosphoethanolamine (n-C16:1) + Water => sn-Glycero-3-phosphoethanolamine + proton + Hexadecenoate (n-C16:1)  (cytosol)
   Genes: RH45_RS18285 or RH45_RS22430

152. Lysophospholipase L1 (2-acylglycerophosphoethanolamine, n-C18:0), EC 3.1.1.5
   1-Acyl-sn-glycero-3-phosphoethanolamine (n-C18:0) + Water => sn-Glycero-3-phosphoethanolamine + proton + octadecanoate (n-C18:0)  (cytosol)
   Genes: RH45_RS18285 or RH45_RS22430

153. Lysophospholipase L1 (2-acylglycerophosphoethanolamine, n-C18:1), EC 3.1.1.5
   1-Acyl-sn-glycero-3-phosphoethanolamine (n-C18:1) + Water => sn-Glycero-3-phosphoethanolamine + proton + octadecenoate (n-C18:1)  (cytosol)
   Genes: RH45_RS18285 or RH45_RS22430

154. Lysophospholipase L1 (2-acylglycerophosphoglycerol, n-C12:0), EC 3.1.1.5
   1-Acyl-sn-glycero-3-phosphoglycerol (n-C12:0) + Water => laurate + Glycerophosphoglycerol + proton  (cytosol)
   Genes: RH45_RS18285 or RH45_RS22430

155. Glycerophosphodiester phosphodiesterase (Glycerophosphoglycerol), EC 3.1.4.46
   Glycerophosphoglycerol + Water => Glycerol 3-phosphate + Glycerol + proton  (cytosol)
   Genes: RH45_RS10815 or RH45_RS03510

156. Lysophospholipase L1 (2-acylglycerophosphoglycerol, n-C14:0), EC 3.1.1.5
   1-Acyl-sn-glycero-3-phosphoglycerol (n-C14:0) + Water => Glycerophosphoglycerol + proton + tetradecanoate (n-C14:0)  (cytosol)
   Genes: RH45_RS18285 or RH45_RS22430

157. Lysophospholipase L1 (2-acylglycerophosphoglycerol, n-C14:1), EC 3.1.1.5
   1-Acyl-sn-glycero-3-phosphoglycerol (n-C14:1) + Water => Glycerophosphoglycerol + proton + tetradecenoate (n-C14:1)  (cytosol)
   Genes: RH45_RS18285 or RH45_RS22430

158. Lysophospholipase L1 (2-acylglycerophosphoglycerol, n-C16:0), EC 3.1.1.5
   1-Acyl-sn-glycero-3-phosphoglycerol (n-C16:0) + Water => Glycerophosphoglycerol + proton + Hexadecanoate (n-C16:0)  (cytosol)
   Genes: RH45_RS18285 or RH45_RS22430

159. Lysophospholipase L1 (2-acylglycerophosphoglycerol, n-C16:1), EC 3.1.1.5
   1-Acyl-sn-glycero-3-phosphoglycerol (n-C16:1) + Water => Glycerophosphoglycerol + proton + Hexadecenoate (n-C16:1)  (cytosol)
   Genes: RH45_RS18285 or RH45_RS22430

160. Lysophospholipase L1 (2-acylglycerophosphoglycerol, n-C18:0), EC 3.1.1.5
   1-Acyl-sn-glycero-3-phosphoglycerol (n-C18:0) + Water => Glycerophosphoglycerol + proton + octadecanoate (n-C18:0)  (cytosol)
   Genes: RH45_RS18285 or RH45_RS22430

161. Lysophospholipase L1 (2-acylglycerophosphoglycerol, n-C18:1), EC 3.1.1.5
   1-Acyl-sn-glycero-3-phosphoglycerol (n-C18:1) + Water => Glycerophosphoglycerol + proton + octadecenoate (n-C18:1)  (cytosol)
   Genes: RH45_RS18285 or RH45_RS22430

162. Lysophospholipase L2 (2-acylglycerophosphotidate, n-C12:0), EC 3.1.1.5
   2-dodecanoyl-sn-glycerol 3-phosphate + Water => laurate + Glycerol 3-phosphate + 2 proton  (cytosol)
   Genes: RH45_RS18285 or RH45_RS22430

163. Lysophospholipase L2 (2-acylglycerophosphotidate, n-C14:0), EC 3.1.1.5
   2-tetradecanoyl-sn-glycerol 3-phosphate + Water => Glycerol 3-phosphate + 2 proton + tetradecanoate (n-C14:0)  (cytosol)
   Genes: RH45_RS18285 or RH45_RS22430

164. Lysophospholipase L2 (2-acylglycerophosphotidate, n-C14:1), EC 3.1.1.5
   2-tetradec-7-enoyl-sn-glycerol 3-phosphate + Water => Glycerol 3-phosphate + 2 proton + tetradecenoate (n-C14:1)  (cytosol)
   Genes: RH45_RS18285 or RH45_RS22430

165. Lysophospholipase L2 (2-acylglycerophosphotidate, n-C16:0), EC 3.1.1.5
   2-hexadecanoyl-sn-glycerol 3-phosphate + Water => Glycerol 3-phosphate + 2 proton + Hexadecanoate (n-C16:0)  (cytosol)
   Genes: RH45_RS18285 or RH45_RS22430

166. Lysophospholipase L2 (2-acylglycerophosphotidate, n-C16:1), EC 3.1.1.5
   2-hexadec-9-enoyl-sn-glycerol 3-phosphate + Water => Glycerol 3-phosphate + 2 proton + Hexadecenoate (n-C16:1)  (cytosol)
   Genes: RH45_RS18285 or RH45_RS22430

167. Lysophospholipase L2 (2-acylglycerophosphotidate, n-C18:0), EC 3.1.1.5
   2-octadecanoyl-sn-glycerol 3-phosphate + Water => Glycerol 3-phosphate + 2 proton + octadecanoate (n-C18:0)  (cytosol)
   Genes: RH45_RS18285 or RH45_RS22430

168. Lysophospholipase L2 (2-acylglycerophosphotidate, n-C18:1), EC 3.1.1.5
   2-octadec-11-enoyl-sn-glycerol 3-phosphate + Water => Glycerol 3-phosphate + 2 proton + octadecenoate (n-C18:1)  (cytosol)
   Genes: RH45_RS18285 or RH45_RS22430

169. Lysophospholipase L2 (2-acylglycerophosphoethanolamine, n-C12:0), EC 3.1.1.5
   2-Acyl-sn-glycero-3-phosphoethanolamine (n-C12:0) + Water => laurate + sn-Glycero-3-phosphoethanolamine + proton  (cytosol)
   Genes: RH45_RS18285 or RH45_RS22430

170. Lysophospholipase L2 (2-acylglycerophosphoethanolamine, n-C14:0), EC 3.1.1.5
   2-Acyl-sn-glycero-3-phosphoethanolamine (n-C14:0) + Water => sn-Glycero-3-phosphoethanolamine + proton + tetradecanoate (n-C14:0)  (cytosol)
   Genes: RH45_RS18285 or RH45_RS22430

171. Lysophospholipase L2 (2-acylglycerophosphoethanolamine, n-C14:1), EC 3.1.1.5
   2-Acyl-sn-glycero-3-phosphoethanolamine (n-C14:1) + Water => sn-Glycero-3-phosphoethanolamine + proton + tetradecenoate (n-C14:1)  (cytosol)
   Genes: RH45_RS18285 or RH45_RS22430

172. Lysophospholipase L2 (2-acylglycerophosphoethanolamine, n-C16:0), EC 3.1.1.5
   2-Acyl-sn-glycero-3-phosphoethanolamine (n-C16:0) + Water => sn-Glycero-3-phosphoethanolamine + proton + Hexadecanoate (n-C16:0)  (cytosol)
   Genes: RH45_RS18285 or RH45_RS22430

173. Lysophospholipase L2 (2-acylglycerophosphoethanolamine, n-C16:1), EC 3.1.1.5
   2-Acyl-sn-glycero-3-phosphoethanolamine (n-C16:1) + Water => sn-Glycero-3-phosphoethanolamine + proton + Hexadecenoate (n-C16:1)  (cytosol)
   Genes: RH45_RS18285 or RH45_RS22430

174. Lysophospholipase L2 (2-acylglycerophosphoethanolamine, n-C18:0), EC 3.1.1.5
   2-Acyl-sn-glycero-3-phosphoethanolamine (n-C18:0) + Water => sn-Glycero-3-phosphoethanolamine + proton + octadecanoate (n-C18:0)  (cytosol)
   Genes: RH45_RS18285 or RH45_RS22430

175. Lysophospholipase L2 (2-acylglycerophosphoethanolamine, n-C18:1), EC 3.1.1.5
   2-Acyl-sn-glycero-3-phosphoethanolamine (n-C18:1) + Water => sn-Glycero-3-phosphoethanolamine + proton + octadecenoate (n-C18:1)  (cytosol)
   Genes: RH45_RS18285 or RH45_RS22430

176. Lysophospholipase L2 (2-acylglycerophosphoglycerol, n-C12:0), EC 3.1.1.5
   2-Acyl-sn-glycero-3-phosphoglycerol (n-C12:0) + Water => laurate + Glycerophosphoglycerol + proton  (cytosol)
   Genes: RH45_RS18285 or RH45_RS22430

177. Lysophospholipase L2 (2-acylglycerophosphoglycerol, n-C14:0), EC 3.1.1.5
   2-Acyl-sn-glycero-3-phosphoglycerol (n-C14:0) + Water => Glycerophosphoglycerol + proton + tetradecanoate (n-C14:0)  (cytosol)
   Genes: RH45_RS18285 or RH45_RS22430

178. Lysophospholipase L2 (2-acylglycerophosphoglycerol, n-C14:1), EC 3.1.1.5
   2-Acyl-sn-glycero-3-phosphoglycerol (n-C14:1) + Water => Glycerophosphoglycerol + proton + tetradecenoate (n-C14:1)  (cytosol)
   Genes: RH45_RS18285 or RH45_RS22430

179. Lysophospholipase L2 (2-acylglycerophosphoglycerol, n-C16:0), EC 3.1.1.5
   2-Acyl-sn-glycero-3-phosphoglycerol (n-C16:0) + Water => Glycerophosphoglycerol + proton + Hexadecanoate (n-C16:0)  (cytosol)
   Genes: RH45_RS18285 or RH45_RS22430

180. Lysophospholipase L2 (2-acylglycerophosphoglycerol, n-C16:1), EC 3.1.1.5
   2-Acyl-sn-glycero-3-phosphoglycerol (n-C16:1) + Water => Glycerophosphoglycerol + proton + Hexadecenoate (n-C16:1)  (cytosol)
   Genes: RH45_RS18285 or RH45_RS22430

181. Lysophospholipase L2 (2-acylglycerophosphoglycerol, n-C18:0), EC 3.1.1.5
   2-Acyl-sn-glycero-3-phosphoglycerol (n-C18:0) + Water => Glycerophosphoglycerol + proton + octadecanoate (n-C18:0)  (cytosol)
   Genes: RH45_RS18285 or RH45_RS22430

182. Lysophospholipase L2 (2-acylglycerophosphoglycerol, n-C18:1), EC 3.1.1.5
   2-Acyl-sn-glycero-3-phosphoglycerol (n-C18:1) + Water => Glycerophosphoglycerol + proton + octadecenoate (n-C18:1)  (cytosol)
   Genes: RH45_RS18285 or RH45_RS22430